MapMan bin: Photosynthesis > photophosphorylation > photosystem II > LHC-II complex > component *(LHCb5)
Species: Solanum tuberosum
Database: MapMan bin assignment (Mercator4 v7, UniTato)
Identifier: 1.1.1.1.3
Parent bin: Photosynthesis > photophosphorylation > photosystem II > LHC-II complex

Genes assigned to this bin (1):
- Soltu.DM.06G021700
